MapMan bin: Cell wall organisation > hemicellulose > xylan > biosynthesis
Species: Oropetium thomaeum
Database: MapMan bin assignment (PLAZA 5.0)
Identifier: 21.2.2.1
Parent bin: Cell wall organisation > hemicellulose > xylan
Child terms with annotated genes: Cell wall organisation > hemicellulose > xylan > biosynthesis > galacturonosyltransferase (6); Cell wall organisation > hemicellulose > xylan > biosynthesis > glucuronosyltransferase activities (6); Cell wall organisation > hemicellulose > xylan > biosynthesis > xylosyltransferase activities (18); Cell wall organisation > hemicellulose > xylan > biosynthesis > xylan alpha-1,3-arabinosyltransferase (2)

Cell wall organisation > hemicellulose > xylan > biosynthesis > galacturonosyltransferase (6):
Ot_Chr1_g04150, Ot_Chr2_g15964, Ot_Chr4_g01065, Ot_Chr4_g08203, Ot_Chr4_g19623, Ot_Chr7_g10358

Cell wall organisation > hemicellulose > xylan > biosynthesis > glucuronosyltransferase activities (6):
Ot_Chr1_g11450, Ot_Chr1_g24937, Ot_Chr3_g12982, Ot_Chr4_g00302, Ot_Chr4_g21310, Ot_Chr5_g05041

Cell wall organisation > hemicellulose > xylan > biosynthesis > xylosyltransferase activities (18):
Ot_Chr1_g11293, Ot_Chr1_gn30575, Ot_Chr2_g16206, Ot_Chr2_g25321, Ot_Chr3_g06954, Ot_Chr3_g07164, Ot_Chr3_g09836, Ot_Chr3_g11621, Ot_Chr3_gn33714, Ot_Chr3_gn33719, Ot_Chr4_g00974, Ot_Chr5_g03916, Ot_Chr5_g04892, Ot_Chr5_g15386, Ot_Chr6_g01891, Ot_Chr6_g08745, Ot_Chr6_g23789, Ot_Chr7_g10114

Cell wall organisation > hemicellulose > xylan > biosynthesis > xylan alpha-1,3-arabinosyltransferase (2):
Ot_Chr1_gn30574, Ot_Chr2_gn32332
